Type IVB secretion/DNA transfer system in Ignatzschineria rhizosphaerae HR5S32

Genome GCF_022655595.1 (Gammaproteobacteria); 1 of 7 orthologous groups present.

- DotG, Type IVB secretion/DNA transfer system protein DotG/IcmE, contains pentapeptide repeats (COG1357): MMG00_RS05150 (WP_242152368.1, 650 aa)
Not found in this genome: DotC (COG6034), DotD (COG6035), DotE (COG6036), DotF (COG6037), DotH (COG6038), DotN (COG6039)
